Target: Zfp708
Organism: Mus musculus (translated from human by orthology)
Evidence: text mining, prediction, high-throughput screens or automatic expansion of pathway diagrams; not curated as such by hand
Identifier: F2Z422

Text-mined or predicted regulation:
E2f4 (Transcription factor E2F4) regulates transcription of Zfp708 [HTRIdb, PAZAR, DoRothEA confidence D; PMID 17531812]
Znf263 (Zinc finger protein 263) regulates transcription of Zfp708 [PAZAR, DoRothEA confidence D; PMID 19887448]
Transcription factors without a cited paper, each regulates transcription of Zfp708: Cebpa, Ctcf, E2f1, Egr1, Esr1, Ets1, Foxa1, Gata2, Gata3, Hnf4a, Prdm14, Runx1, Sox2, Spi1, Tal1, Tfap2c [PAZAR, DoRothEA confidence D]; Fos [HOCOMOCO, PAZAR, DoRothEA confidence C]; Irf2 [JASPAR, ReMap, DoRothEA confidence C]; Myc [RegNetwork, TRED, DoRothEA confidence D]; Nfya, Nfyb, Rfx5 [ENCODE-proximal]; Setdb1, Zfp110, Zfp369 [ReMap, DoRothEA confidence D]